MapMan bin: Coenzyme metabolism > iron-sulfur cluster assembly machinery > mitochondrial ISC system > assembly phase > assembly factor (ISD11)
Species: Zostera marina
Database: MapMan bin assignment (PLAZA 5.0)
Identifier: 7.11.2.1.4
Parent bin: Coenzyme metabolism > iron-sulfur cluster assembly machinery > mitochondrial ISC system > assembly phase

Genes assigned to this bin (1):
- Zosma05g23360
